MapMan bin: Amino acid metabolism > biosynthesis > aspartate family > aspartate-derived amino acids > methionine > salvage pathway > acireductone dioxygenase (ARD)
Species: Malus domestica
Database: MapMan bin assignment (PLAZA 5.0)
Identifier: 4.1.2.2.6.4.5
Parent bin: Amino acid metabolism > biosynthesis > aspartate family > aspartate-derived amino acids > methionine > salvage pathway

Genes assigned to this bin (3):
- MD13G1199600
- MD16G1199500
- MD16G1199600
